Photobacterium_phosphoreum_S17_bc13_testmultiplegenomes (TheMEMOLab/SalmonMicrobialGenomeAtlas_SMGA): Pyrimidine synthesis
Organism: Photobacterium phosphoreum
22 reactions and 10 genes.

1. Carbamoyl-Phosphate Synthase (Glutamine-Hydrolysing), EC 6.3.5.5
   2 ATP + L-glutamine + Water + Bicarbonate -> 2 ADP + Carbamoyl phosphate + L-glutamate + 2 proton + hydrogenphosphate  (cytosol)
   Genes: Photobacterium_phosphoreum_S17_bc13__testmultiplegenomes.RAST.CDS.2526 and Photobacterium_phosphoreum_S17_bc13__testmultiplegenomes.RAST.CDS.2527

2. aspartate carbamoyltransferase, EC 2.1.3.2
   L-aspartate + Carbamoyl phosphate -> N-Carbamoyl-L-aspartate + proton + hydrogenphosphate  (cytosol)
   Genes: Photobacterium_phosphoreum_S17_bc13__testmultiplegenomes.RAST.CDS.2420 or Photobacterium_phosphoreum_S17_bc13__testmultiplegenomes.RAST.CDS.2419

3. Dihydroorotase, EC 3.5.2.3
   (S)-dihydroorotate + Water <-> N-Carbamoyl-L-aspartate + proton  (cytosol)
   Genes: Photobacterium_phosphoreum_S17_bc13__testmultiplegenomes.RAST.CDS.44

4. CTP Synthase (Glutamine), EC 6.3.4.2
   ATP + L-glutamine + Water + UTP -> ADP + CTP + L-glutamate + 2 proton + hydrogenphosphate  (cytosol)
   Genes: Photobacterium_phosphoreum_S17_bc13__testmultiplegenomes.RAST.CDS.1537

5. dihydoorotic acid dehydrogenase (quinone8)
   (S)-dihydroorotate + Ubiquinone-8 -> Orotate + Ubiquinol-8  (cytosol)
   Genes: Photobacterium_phosphoreum_S17_bc13__testmultiplegenomes.RAST.CDS.512

6. Orotidine-5-phosphate pyrophosphate phosphoribosyltransferase
   Orotate + 5-Phospho-alpha-D-ribose 1-diphosphate -> Orotidine 5-phosphate + Diphosphate  (cytosol)
   Genes: Photobacterium_phosphoreum_S17_bc13__testmultiplegenomes.RAST.CDS.1882

7. Orotidine-5-Phosphate Decarboxylase, EC 4.1.1.23
   proton + Orotidine 5-phosphate -> Carbon dioxide + UMP  (cytosol)
   Genes: Photobacterium_phosphoreum_S17_bc13__testmultiplegenomes.RAST.CDS.9

8. dihydroorotic acid (menaquinone-8)
   (S)-dihydroorotate + Menaquinone 8 -> Menaquinol 8 + Orotate  (cytosol)
   Genes: Photobacterium_phosphoreum_S17_bc13__testmultiplegenomes.RAST.CDS.512

9. Uridine Kinase (ATP:Uridine), EC 2.7.1.213, 2.7.1.48
   ATP + Uridine -> ADP + proton + UMP  (cytosol)
   Genes: Photobacterium_phosphoreum_S17_bc13__testmultiplegenomes.RAST.CDS.1060

10. cytidine kinase (dCTP:Cytidine)
   Cytidine + dCTP -> CMP + dCDP + proton  (cytosol)
   Genes: Photobacterium_phosphoreum_S17_bc13__testmultiplegenomes.RAST.CDS.1060

11. cytidine kinase (dUTP:Cytidine)
   Cytidine + dUTP -> CMP + dUDP + proton  (cytosol)
   Genes: Photobacterium_phosphoreum_S17_bc13__testmultiplegenomes.RAST.CDS.1060

12. cytidine kinase (dATP:Cytidine)
   Cytidine + dATP -> CMP + dADP + proton  (cytosol)
   Genes: Photobacterium_phosphoreum_S17_bc13__testmultiplegenomes.RAST.CDS.1060

13. cytidine kinase (dGTP:Cytidine)
   Cytidine + dGTP -> CMP + dGDP + proton  (cytosol)
   Genes: Photobacterium_phosphoreum_S17_bc13__testmultiplegenomes.RAST.CDS.1060

14. cytidine kinase (dTTP:Cytidine)
   Cytidine + dTTP -> CMP + dTDP + proton  (cytosol)
   Genes: Photobacterium_phosphoreum_S17_bc13__testmultiplegenomes.RAST.CDS.1060

15. uridine kinase (GTP:Uridine), EC 2.7.1.48
   GTP + Uridine -> GDP + proton + UMP  (cytosol)
   Genes: Photobacterium_phosphoreum_S17_bc13__testmultiplegenomes.RAST.CDS.1060

16. uridine kinase (ITP:Uridine), EC 2.7.1.48
   ITP(3-) + Uridine -> proton + IDP(3-) + UMP  (cytosol)
   Genes: Photobacterium_phosphoreum_S17_bc13__testmultiplegenomes.RAST.CDS.1060

17. uridine kinase (UTP:Uridine)
   Uridine + UTP -> proton + UDP + UMP  (cytosol)
   Genes: Photobacterium_phosphoreum_S17_bc13__testmultiplegenomes.RAST.CDS.1060

18. uridine kinase (dCTP:Uridine)
   dCTP + Uridine -> dCDP + proton + UMP  (cytosol)
   Genes: Photobacterium_phosphoreum_S17_bc13__testmultiplegenomes.RAST.CDS.1060

19. uridine kinase (dUTP:Uridine)
   dUTP + Uridine -> dUDP + proton + UMP  (cytosol)
   Genes: Photobacterium_phosphoreum_S17_bc13__testmultiplegenomes.RAST.CDS.1060

20. uridine kinase (dATP:Uridine)
   dATP + Uridine -> dADP + proton + UMP  (cytosol)
   Genes: Photobacterium_phosphoreum_S17_bc13__testmultiplegenomes.RAST.CDS.1060

21. uridine kinase (dGTP:Uridine)
   dGTP + Uridine -> dGDP + proton + UMP  (cytosol)
   Genes: Photobacterium_phosphoreum_S17_bc13__testmultiplegenomes.RAST.CDS.1060

22. uridine kinase (dTTP:Uridine)
   dTTP + Uridine -> dTDP + proton + UMP  (cytosol)
   Genes: Photobacterium_phosphoreum_S17_bc13__testmultiplegenomes.RAST.CDS.1060